Clusters of the STRING functional association network
Organism: Cucumis sativus
Each line gives the genes, then the name.

Csa_7G031690, Csa_7G073520, Csa_6G077450, Csa_6G212900, Csa_6G112450, Csa_6G134340, Csa_6G140790, Csa_6G511020, Csa_6G198240, Csa_6G517230, Csa_5G604200, Csa_5G604350, Csa_5G616890, Csa_5G587120, Csa_4G006180, Csa_4G457190, Csa_4G495220, Csa_4G454670, Csa_4G454650, Csa_4G637820, Csa_4G652020, Csa_3G202220, Csa_3G316260, Csa_3G314760, Csa_2G074150, Csa_2G361780, Csa_1G152500, Csa_1G002060, Csa_1G073740, Csa_1G600250, Csa_1G678040, Csa_1G181340 -> Energy dependent regulation of mTOR by LKB1-AMPK, and CBS domain-containing protein CBSX3, CBS domain
Csa_7G031690, Csa_7G073520, Csa_6G077450, Csa_6G112450, Csa_6G134340, Csa_6G511020, Csa_6G198240, Csa_6G517230, Csa_5G604200, Csa_4G006180, Csa_4G457190, Csa_4G454650, Csa_4G637820, Csa_3G202220, Csa_2G074150, Csa_1G152500, Csa_1G002060, Csa_1G073740, Csa_1G600250, Csa_1G678040, Csa_1G181340 -> Energy dependent regulation of mTOR by LKB1-AMPK, and CBS domain-containing protein CBSX3, CBS domain
Csa_7G031690, Csa_6G077450, Csa_6G112450, Csa_6G198240, Csa_6G517230, Csa_4G006180, Csa_4G637820, Csa_2G074150, Csa_1G002060, Csa_1G073740, Csa_1G600250, Csa_1G678040 -> Energy dependent regulation of mTOR by LKB1-AMPK, and Kinase associated domain 1
Csa_6G077450, Csa_6G112450, Csa_6G198240, Csa_1G600250, Csa_1G678040 -> AMP-activated protein kinase, glycogen-binding domain, and Kinase associated domain 1
Csa_6G517230, Csa_4G006180, Csa_4G637820, Csa_2G074150, Csa_1G073740 -> Nucleotide-activated protein kinase complex, and CBS domain superfamily
Csa_6G134340, Csa_5G604200, Csa_3G202220, Csa_1G152500, Csa_1G181340 -> CBS domain-containing protein CBSX3, CBS domain, and AMP-activated protein kinase, glycogen-binding domain
Csa_6G212900, Csa_6G140790, Csa_5G604350, Csa_5G616890, Csa_5G587120, Csa_4G495220, Csa_4G454670, Csa_4G652020, Csa_3G316260, Csa_3G314760, Csa_2G361780 -> Mixed, incl. Starch binding, and Opioid Signalling
Csa_6G212900, Csa_6G140790, Csa_5G604350, Csa_5G616890, Csa_5G587120, Csa_4G652020 -> Mixed, incl. Opioid Signalling, and Laforin-like, dual specificity phosphatase domain
Csa_6G001220, Csa_6G519640, Csa_6G510880, Csa_3G017070, Csa_4G331590, Csa_3G119560, Csa_3G044540, Csa_3G221730, Csa_3G171200, Csa_3G912380, Csa_2G009490, Csa_2G351720, Csa_1G269880 -> Calcineurin B-like, and NAF domain
Csa_3G119560, Csa_3G221730, Csa_2G009490, Csa_2G351720, Csa_1G269880 -> Calcineurin B-like, and Response to calcium ion
Csa_6G524600, Csa_3G642750, Csa_1G001410, Csa_1G534790, Csa_1G666980 -> Anaerobic respiration, and NAF domain
Csa_6G520460, Csa_3G613420, Csa_3G613430, Csa_2G351580, Csa_1G042730 -> Primary meristem tissue development, and Dullard phosphatase domain, eukaryotic
Csa_7G212620, Csa_6G146930, Csa_6G416810, Csa_5G154770, Csa_5G466350, Csa_4G046780, Csa_4G048550, Csa_3G734050, Csa_2G351850, Csa_2G373550 -> Mixed, incl. Regulator of chromosome condensation (RCC1) repeat, and Phosphatidylinositol-4-phosphate 5-Kinase
Csa_6G416810, Csa_5G466350, Csa_4G046780, Csa_3G734050, Csa_2G373550 -> Phosphatidylinositol-4-phosphate 5-Kinase, and Regulator of chromosome condensation (RCC1) repeat
Csa_7G212620, Csa_6G146930, Csa_5G154770, Csa_4G048550, Csa_2G351850 -> Mixed, incl. Mucilage biosynthetic process, and Xylem development
Csa_7G067400, Csa_7G070230, Csa_7G070252, Csa_7G070510, Csa_7G067430, Csa_7G070225, Csa_7G070235, Csa_7G067410, Csa_7G070232, Csa_7G070254, Csa_6G000120, Csa_7G414430, Csa_6G042370, Csa_6G338110, Csa_6G483242, Csa_6G500640, Csa_5G155450, Csa_5G138480, Csa_5G515010, Csa_4G091870, Csa_4G307380, Csa_4G646340, Csa_4G182220, Csa_3G101820, Csa_3G120470, Csa_3G135720, Csa_3G120480, Csa_3G115060, Csa_3G120500, Csa_3G734040, Csa_3G740070, Csa_3G393900, Csa_3G734030, Csa_3G730910, Csa_3G782620, Csa_3G664600, Csa_3G835840, Csa_3G895920, Csa_2G179730, Csa_2G193360, Csa_2G381130, Csa_2G415520, Csa_2G348790, Csa_2G439180, Csa_2G439210, Csa_1G024860, Csa_2G439150, Csa_5G139760, Csa_7G037610 -> Mixed, incl. Legume lectin domain, and CAP domain
Csa_7G067400, Csa_7G070230, Csa_7G070252, Csa_7G070510, Csa_7G067430, Csa_7G070225, Csa_7G070235, Csa_7G067410, Csa_7G070232, Csa_7G070254, Csa_6G000120, Csa_7G414430, Csa_6G042370, Csa_6G338110, Csa_6G483242, Csa_5G155450, Csa_5G138480, Csa_4G091870, Csa_4G307380, Csa_4G646340, Csa_4G182220, Csa_3G120470, Csa_3G135720, Csa_3G120480, Csa_3G115060, Csa_3G120500, Csa_3G734040, Csa_3G740070, Csa_3G393900, Csa_3G734030, Csa_3G730910, Csa_3G782620, Csa_3G664600, Csa_3G895920, Csa_2G179730, Csa_2G193360, Csa_2G381130, Csa_2G348790, Csa_2G439180, Csa_2G439210, Csa_1G024860, Csa_2G439150, Csa_5G139760, Csa_7G037610 -> Mixed, incl. Legume lectin domain, and CAP domain
Csa_7G067400, Csa_7G070230, Csa_7G070252, Csa_7G070510, Csa_7G067430, Csa_7G070225, Csa_7G070235, Csa_7G067410, Csa_7G070232, Csa_7G070254, Csa_7G414430, Csa_6G483242, Csa_4G307380, Csa_3G120480, Csa_3G115060, Csa_3G120500, Csa_3G734040, Csa_3G734030, Csa_3G730910, Csa_2G193360, Csa_2G381130, Csa_2G348790, Csa_2G439180, Csa_2G439210, Csa_2G439150, Csa_7G037610 -> CAP domain, and Legume lectin domain
Csa_7G067400, Csa_7G070230, Csa_7G070510, Csa_7G067430, Csa_7G070225, Csa_7G070235, Csa_7G067410, Csa_7G070254, Csa_6G483242, Csa_4G307380, Csa_3G120480, Csa_3G120500, Csa_3G734040, Csa_3G734030, Csa_3G730910, Csa_2G193360, Csa_2G381130, Csa_2G439180, Csa_2G439210, Csa_2G439150 -> Legume lectin domain, and CAP domain
Csa_7G067400, Csa_7G070230, Csa_7G070510, Csa_7G067430, Csa_7G070225, Csa_7G070235, Csa_7G067410, Csa_4G307380, Csa_3G120480, Csa_3G120500, Csa_3G734040, Csa_3G730910, Csa_2G193360, Csa_2G439180 -> Legume lectin domain, and Chitinase Cts1-like
Csa_7G067430, Csa_7G070225, Csa_7G070235, Csa_7G067410, Csa_4G307380, Csa_3G734040, Csa_2G193360 -> Mixed, incl. Legume lectin, alpha chain, conserved site, and Allergen V5/Tpx-1-related, conserved site
Csa_6G042370, Csa_6G338110, Csa_5G155450, Csa_5G138480, Csa_4G646340, Csa_4G182220, Csa_3G120470, Csa_3G135720, Csa_3G740070, Csa_3G782620, Csa_3G895920, Csa_1G024860, Csa_5G139760 -> Mixed, incl. Glycosyl hydrolases family 18, and Isoprenoid biosynthetic process via mevalonate
Csa_6G042370, Csa_5G155450, Csa_5G138480, Csa_4G646340, Csa_3G740070, Csa_3G782620, Csa_5G139760 -> Mixed, incl. Heat shock protein 21-like, and Chitinase Cts1-like
Csa_6G500640, Csa_5G515010, Csa_3G101820, Csa_3G835840, Csa_2G415520 -> Mixed, incl. Positive regulation of defense response to insect, and Dimerisation domain
Csa_7G071530, Csa_4G004900, Csa_2G057590, Csa_1G086930, Csa_1G573660, Csa_1G423240 -> Mixed, incl. Receptor-like cytosolic serine/threonine-protein kinase RBK1/2/STUNTED, and Sequence-specific mRNA binding
Csa_7G043600, Csa_7G074840, Csa_6G040560, Csa_6G146430, Csa_6G109760, Csa_5G175730, Csa_5G484640, Csa_5G512890, Csa_5G643930, Csa_5G643910, Csa_4G165880, Csa_4G165890, Csa_4G188930, Csa_4G165870, Csa_4G296110, Csa_4G651890, Csa_3G089000, Csa_4G665130, Csa_3G627150, Csa_3G881720, Csa_2G093820, Csa_2G068690, Csa_2G068685, Csa_2G374620, Csa_2G068682, Csa_1G004950, Csa_1G000770, Csa_1G004330, Csa_1G528500, Csa_1G615210 -> mRNA decay by 3 to 5 exoribonuclease, and Specification of floral organ identity
Csa_7G428900, Csa_7G452180, Csa_7G452120, Csa_6G109770, Csa_1G627440 -> Leucine-rich repeats, typical (most populated) subfamily, and Malectin-like domain
Csa_7G043600, Csa_7G074840, Csa_6G040560, Csa_6G146430, Csa_6G109760, Csa_5G175730, Csa_5G512890, Csa_4G165880, Csa_4G165890, Csa_4G188930, Csa_4G165870, Csa_4G296110, Csa_4G651890, Csa_3G089000, Csa_4G665130, Csa_3G627150, Csa_2G068690, Csa_2G068685, Csa_2G374620, Csa_2G068682, Csa_1G004950, Csa_1G000770, Csa_1G004330, Csa_1G528500, Csa_1G615210 -> Exosome (RNase complex), and ATP-dependent RNA helicase Ski2/MTR4, C-terminal
Csa_7G009060, Csa_7G024020, Csa_7G428920, Csa_7G432270, Csa_6G363600, Csa_6G423360, Csa_4G006370, Csa_3G147790, Csa_3G698520, Csa_3G851940, Csa_2G235610 -> Mixed, incl. Phagocytic vesicle, and Knottin, scorpion toxin-like
Csa_7G009060, Csa_7G024020, Csa_6G363600, Csa_3G147790, Csa_2G235610 -> Mixed, incl. Polysaccharide biosynthesis C-terminal domain, and La-type HTH domain
Csa_6G384060, Csa_5G623830, Csa_3G048440, Csa_3G851800, Csa_1G250150 -> Mixed, incl. Amidohydrolase family, and Amidohydrolase
Csa_7G043600, Csa_7G074840, Csa_6G040560, Csa_6G146430, Csa_6G109760, Csa_5G175730, Csa_4G165890, Csa_4G188930, Csa_4G165870, Csa_4G296110, Csa_4G651890, Csa_3G089000, Csa_3G627150, Csa_2G068685, Csa_2G374620, Csa_2G068682, Csa_1G004950, Csa_1G000770, Csa_1G004330, Csa_1G615210 -> Exosome (RNase complex)
Csa_6G139230, Csa_6G011670, Csa_6G510950, Csa_5G590100, Csa_5G645160, Csa_3G134960, Csa_3G116740, Csa_3G374210, Csa_3G847620, Csa_2G174100, Csa_2G350480, Csa_1G569560, Csa_1G470400, PALM1, PGIP2 -> Mixed, incl. Cyclin-dependent kinase 11/PITSLRE, catalytic domain, and Peptidyl-serine modification
Csa_6G011670, Csa_5G590100, Csa_5G645160, Csa_3G134960, Csa_3G374210, Csa_3G847620, Csa_2G174100, Csa_2G350480, Csa_1G569560, Csa_1G470400 -> Mixed, incl. Cyclin-dependent kinase 11/PITSLRE, catalytic domain, and Cyclin/Cyclin-like subunit Ssn8
Csa_5G590100, Csa_3G847620, Csa_2G350480, Csa_1G569560, Csa_1G470400 -> Cyclin-dependent kinase 11/PITSLRE, catalytic domain, and Cyclin/Cyclin-like subunit Ssn8
Csa_7G169070, Csa_6G476060, Csa_6G493830, Csa_6G493330, Csa_5G172920, Csa_3G728150, Csa_1G002920 -> Mixed, incl. Copine, C-terminal, and Transcription factor RADIALIS-like
Csa_7G043600, Csa_6G040560, Csa_6G146430, Csa_5G175730, Csa_4G165890, Csa_4G188930, Csa_4G165870, Csa_4G296110, Csa_4G651890, Csa_3G627150, Csa_2G374620, Csa_1G004950, Csa_1G000770, Csa_1G004330, Csa_1G615210 -> Exosome (RNase complex)
Csa_6G301000, Csa_5G591730, Csa_5G466360, Csa_5G175890, Csa_4G595990, Csa_3G736860, Csa_2G138740, Csa_2G279190, Csa_1G077740, Csa_1G050110, Csa_1G590290 -> Mixed, incl. Proteolipid membrane potential modulator, and AKT phosphorylates targets in the cytosol
Csa_6G301000, Csa_5G591730, Csa_2G279190, Csa_1G077740, Csa_1G050110, Csa_1G590290 -> Mixed, incl. AKT phosphorylates targets in the cytosol, and Phosphatidylcholine biosynthetic process
Csa_6G524030, Csa_5G218740, Csa_5G129280, Csa_5G524760, Csa_4G427270, Csa_3G610790, Csa_3G882930, Csa_2G377920, Csa_1G025970, Csa_1G657460 -> Mixed, incl. Aldolase/RraA, and Enone reductase activity
